LPS O-antigen biosynthesis in Vreelandella andesensis

Class: Bacterial outer membrane biogenesis. Proteins placed by automatic annotation (unreviewed entries).

Member: dTDP-4-dehydrorhamnose reductase (EC 1.1.1.133). Genes: rfbD (ELY33_14695, A0A433KGW5)
  dTDP-beta-L-rhamnose + NADP(+) = dTDP-4-dehydro-beta-L-rhamnose + NADPH + H(+) [RHEA:21796]
